Molybdopterin biosynthesis in Corynebacterium glaucum

Class: Cofactor biosynthesis. Proteins placed by automatic annotation (unreviewed entries).

Member: molybdopterin molybdotransferase (EC 2.10.1.1). Genes: moeA (CGLAU_03815, A0A1Q2HVC5)
  adenylyl-molybdopterin + molybdate = Mo-molybdopterin + AMP + H(+) [RHEA:35047]
Other members. Genes: moaB (CGLAU_03790, A0A1Q2HV70)
